Organism: Geodermatophilaceae bacterium NBWT11, genome GCA_014218215.1 (Actinomycetota); 7 of 9 orthologous groups of one pathway present.

- FolE, GTP cyclohydrolase I (COG0302; EC 3.5.4.16): F1C76_13405 (QNG39231.1, 194 aa)
  GTP + H2O = 7,8-dihydroneopterin 3'-triphosphate + formate + H(+)
- NIF3, GTP cyclohydrolase II (COG0327; EC 3.5.4.16): F1C76_17715 (QNG38160.1, 452 aa)
  GTP + H2O = 7,8-dihydroneopterin 3'-triphosphate + formate + H(+)
- FolB, Dihydroneopterin aldolase (COG1539; EC 4.1.2.25): F1C76_13415 (QNG37448.1, 119 aa)
  7,8-dihydroneopterin = 6-hydroxymethyl-7,8-dihydropterin + glycolaldehyde
- FolK, 7,8-dihydro-6-hydroxymethylpterin-pyrophosphokinase (COG0801; EC 2.7.6.3): F1C76_13420 (QNG37449.1, 167 aa)
  6-hydroxymethyl-7,8-dihydropterin + ATP = (7,8-dihydropterin-6-yl)methyl diphosphate + AMP + H(+)
- FolP, Dihydropteroate synthase (COG0294; EC 2.5.1.15): F1C76_13365 (QNG37442.1, 299 aa), F1C76_13410 (QNG39232.1, 271 aa)
  (7,8-dihydropterin-6-yl)methyl diphosphate + 4-aminobenzoate = 7,8-dihydropteroate + diphosphate
- FolC, Folylpolyglutamate synthase/Dihydrofolate synthase (COG0285; EC 6.3.2.12;EC 6.3.2.17): F1C76_17060 (QNG38057.1, 470 aa)
  7,8-dihydropteroate + L-glutamate + ATP = 7,8-dihydrofolate + ADP + phosphate + H(+); (6S)-5,6,7,8-tetrahydrofolyl-(gamma-L-Glu)(n) + L-glutamate + ATP = (6S)-5,6,7,8-tetrahydrofolyl-(gamma-L-Glu)(n+1) + ADP + phosphate + H(+)
- FolA, Dihydrofolate reductase (COG0262; EC 1.5.1.3): F1C76_01585 (QNG35472.1, 182 aa), F1C76_01605 (QNG35475.1, 180 aa), F1C76_02020 (QNG35543.1, 199 aa), F1C76_10710 (QNG36998.1, 186 aa), F1C76_11430 (QNG37122.1, 179 aa), F1C76_13810 (QNG37516.1, 191 aa), F1C76_14100 (QNG37567.1, 204 aa)
  (6S)-5,6,7,8-tetrahydrofolate + NADP(+) = 7,8-dihydrofolate + NADPH + H(+)
Not found in this genome: FolE2 (COG1469), PhoA (COG1785)

Pathway or system: Folate biosynthesis.
